Organism: Knoellia locipacati. Proteins placed by automatic annotation (unreviewed entries).

Other members. Genes: KLO01_17340 (A0A512T0D8), KLO01_21810 (A0A512T1V2)

Pathway: glycosylphosphatidylinositol-anchor biosynthesis (glycolipid biosynthesis) in Knoellia locipacati.
